Organism: Marivita hallyeonensis. Proteins placed by automatic annotation (unreviewed entries).

Member: 3-deoxy-8-phosphooctulonate synthase (EC 2.5.1.55). Genes: kdsA (SAMN05443551_0088, A0A1M5Y631)
  D-arabinose 5-phosphate + phosphoenolpyruvate + H2O = 3-deoxy-alpha-D-manno-2-octulosonate-8-phosphate + phosphate [RHEA:14053]

Pathway: lipopolysaccharide biosynthesis (bacterial outer membrane biogenesis) in Marivita hallyeonensis.
